Regulon: LOC104818898 targets
Species: Tarenaya hassleriana
Database: PlantRegMap
Product: GATA transcription factor 15-like
Method: promoter scan with the factor's binding motif, no further support

Genes with the motif in their promoter (1271):
LOC104809952, LOC104822226, LOC104815617, LOC104810161, LOC104810885, LOC104803165, LOC104799411, LOC104812787, LOC104799099, LOC104820549, LOC104807048, LOC104815838, LOC104817254, LOC104806227, LOC104803287, LOC104800972, LOC104798447, LOC104800950, LOC104816115, LOC104820918, TRNAT-UGU, LOC104822448, LOC104807064, LOC104808452, LOC104818594,
LOC104821113, LOC104804433, LOC104812043, LOC104803753, LOC104800995, LOC104808920, LOC104823573, LOC104803090, LOC104808450, LOC104801826, LOC104810148, LOC104818248, LOC104821550, LOC104803241, LOC104827107, LOC104824409, LOC104802595, LOC104813451, LOC104817484, LOC104799769, LOC104804193, LOC104809769, LOC104809906, LOC104811919, LOC104798384,
LOC104810983, LOC104820776, LOC104819145, LOC104817763, LOC104798449, LOC104800373, LOC104820319, LOC104804438, LOC104808644, LOC104813114, TRNAR-CCU, LOC104825871, LOC104827276, LOC104803210, LOC104824931, LOC104818197, LOC104823308, LOC104816574, LOC104818506, LOC104802989, LOC104801617, LOC104813134, LOC104802934, LOC104803306, LOC104813830,
LOC104811615, TRNAW-CCA, LOC104804367, LOC104825166, LOC104800058, LOC104798880, LOC104825554, LOC104816289, LOC104810670, LOC104815078, LOC104811047, LOC104821950, LOC104824277, LOC104802961, LOC104820932, LOC104799744, LOC104825506, LOC104805560, LOC104812342, LOC104814845, LOC104804905, LOC104798718, LOC104824366, LOC104802866, LOC104813624,
LOC104799198, LOC104821451, LOC104824804, LOC104804655, LOC104799389, LOC104812220, LOC104812331, LOC104804443, LOC104810223, LOC104818855, LOC104825489, LOC104806487, TRNAS-GCU, LOC104807843, LOC104821996, LOC104809349, LOC104816311, LOC104804130, LOC104822123, LOC104807638, LOC104820133, LOC104807357, LOC104809433, LOC104807183, LOC104819308,
TRNAS-AGA, LOC104808363, LOC104813158, LOC104801165, LOC104804486, LOC104803393, LOC104816049, LOC104813492, LOC104820585, LOC104826085, TRNAA-CGC, LOC104818040, LOC104822763, LOC104808921, LOC104810451, LOC104825283, LOC104799873, LOC104822849, LOC104810561, LOC104810567, LOC104807312, LOC104804506, LOC104808479, LOC104804902, LOC104800826,
LOC104813321, LOC104799342, LOC104800369, LOC104804870, LOC104823716, LOC104817144, LOC104820008, LOC104822805, LOC104809062, LOC104809613, LOC104803780, LOC104807209, LOC104805042, LOC104818094, LOC104819589, LOC104802123, LOC104801299, LOC104827369, LOC104821752, LOC104826206, LOC104810150, TRNAQ-UUG, LOC104827747, LOC104819847, LOC104817813,
LOC104818518, LOC104818205, LOC104816848, LOC104825409, LOC104803622, LOC104812365, LOC104804839, LOC104805928, LOC104810791, LOC104804600, LOC104821133, LOC104807715, LOC104822334, LOC104808849, LOC104816068, LOC104804212, LOC104825321, LOC104804787, LOC104817547, LOC104811093, LOC104815293, LOC104811176, LOC104820926, LOC104823210, LOC104812823,
LOC104812773, LOC104807314, LOC104819638, LOC104803158, LOC104822056, LOC104800630, LOC104801362, LOC104825025, LOC104824857, LOC104813001, LOC104802747, LOC104826883, LOC104805505, LOC104820735, LOC104809268, LOC104812590, LOC104811641, LOC104818318, LOC104802305, LOC104804678, LOC104812802, LOC104799659, LOC104819001, LOC104825742, LOC104809766,
LOC104814942, LOC104823952, LOC104824071, LOC104812270, LOC104801307, LOC104826927, LOC104817187, LOC104822601, LOC104808948, LOC104800051, LOC104809485, LOC104800582, LOC104814381, LOC104799936, TRNAD-GUC, LOC104811874, LOC104816157, LOC104801892, LOC104805312, LOC104811777, LOC104808938, LOC104815267, LOC104816569, LOC104802605, LOC104813610,
LOC104826183, LOC104799396, LOC104827083, LOC104823452, LOC104807012, LOC104814387, LOC104809531, LOC104821916, LOC104821860, LOC104811400, LOC104801613, LOC104816977, LOC104809043, LOC104798496, LOC104802610, LOC104800229, LOC104818969, LOC104823905, LOC104806656, TRNAR-ACG, LOC104805764, LOC104824563, LOC104817140, LOC104807372, LOC104819612,
LOC104810403, LOC104818501, LOC104814076, LOC104813920, LOC104827188, LOC104800370, LOC104806320, LOC104820450, LOC104816788, LOC104798423, LOC104819292, LOC104805640, LOC104798385, LOC104809665, LOC104816536, LOC104817626, LOC104808686, LOC104824358, LOC104825342, LOC104809090, LOC104803568, LOC104821734, LOC104801102, LOC104804008, LOC104802452,
LOC104817775, LOC104824481, LOC104816528, LOC104799219, LOC104801166, LOC104805888, LOC104814888, LOC104801706, LOC104819318, LOC104800472, LOC104825648, LOC104818913, LOC104826069, LOC104804753, LOC104813726, LOC104811675, LOC104816064, LOC104800025, LOC104814006, LOC104815777, LOC104805205, LOC104801723, LOC104822593, LOC104823884, LOC104825989,
LOC104815787, LOC104812735, LOC104824019, LOC104825550, LOC104824981, LOC104802307, LOC104818492, LOC104811477, LOC104814535, LOC104819049, LOC104810181, LOC104827694, LOC104820232, LOC104808215, LOC104818593, LOC104810832, LOC104819789, LOC104806514, LOC104799491, LOC104814069, LOC104808404, LOC104823293, LOC104810261, LOC104798582, LOC104808851,
LOC104824961, LOC104817348, LOC104811775, LOC104809125, LOC104816755, LOC104821366, LOC104806184, LOC104807599, LOC104804903, LOC104823422, LOC104826880, LOC104803257, LOC104802933, LOC104820253, LOC104819161, LOC104819980, LOC104803057, LOC104812042, LOC104808317, LOC104822627, LOC104820863, LOC104799714, LOC104812958, LOC104805085, LOC104811613,
LOC104813759, LOC104802088, LOC104816184, LOC104820103, LOC104812982, LOC104801842, LOC104825885, LOC104800775, LOC104798774, LOC104799111, TRNAG-CCC, LOC104799955, LOC104810279, LOC104811859, LOC104827420, LOC104819999, LOC104822034, LOC104803179, LOC104816757, LOC104815616, LOC104804217, LOC104811930, LOC104826993, LOC104801523, LOC104823937,
LOC104821203, LOC104815481, LOC104802085, LOC104802966, LOC104798855, LOC104802812, TRNAR-UCG, LOC104826723, LOC104825456, LOC104818777, LOC104820893, LOC104813924, LOC104814443, LOC104809227, LOC104809210, LOC104820199, LOC104816495, LOC104818090, LOC104826891, LOC104808435, LOC104812185, LOC104825201, LOC104826371, LOC104822825, LOC104825013,
LOC104816476, LOC104804218, LOC104799300, LOC104813289, LOC104821267, TRNAG-UCC, LOC104805442, LOC104812399, LOC104807329, LOC104803161, LOC104806506, LOC104812072, LOC104824926, LOC104804511, LOC104799069, LOC104805480, LOC104808684, LOC104822798, LOC104806451, LOC104818651, LOC104798819, LOC104809191, LOC104819803, LOC104810450, LOC104808690,
LOC104813680, LOC104802584, LOC104817561, LOC104816185, LOC104803182, LOC104800538, LOC104814588, LOC104810688, LOC104815552, LOC104820447, LOC104799057, LOC104826269, LOC104827703, LOC104801894, LOC104800105, LOC104819438, LOC104824243, LOC104801237, LOC104820374, LOC104820336, LOC104803758, LOC104813937, LOC104818987, LOC104814470, LOC104802603,
LOC104825152, LOC104818259, LOC104808631, LOC104805904, LOC104818183, LOC104810819, LOC104826762, LOC104822903, LOC104807109, LOC104824603, LOC104814137, LOC104824630, LOC104825732, LOC104803229, LOC104799587, LOC104825748, LOC104803546, LOC104826327, LOC104805831, LOC104814943, LOC104803272, LOC104819943, LOC104824214, LOC104807029, LOC104815434,
LOC104799011, LOC104801337, LOC104806182, LOC104808702, LOC104817668, LOC104825816, LOC104818210, LOC104821669, LOC104804715, LOC104816758, LOC104804408, LOC104825884, LOC104803633, LOC104801938, LOC104826896, LOC104798990, LOC104823212, LOC104803427, LOC104819908, LOC104811045, LOC104798521, LOC104824761, LOC104827653, LOC104802741, LOC104803261,
LOC104826972, LOC104804304, LOC104803121, LOC104799428, LOC104811293, LOC104817486, LOC104822002, LOC104816585, LOC104816237, LOC104820532, LOC104819381, LOC104800720, LOC104802833, LOC104810962, LOC104803430, LOC104821894, LOC104806743, LOC104827755, LOC104809452, LOC104813327, LOC104807216, LOC104810081, LOC104825845, LOC104801134, LOC104805636,
LOC104799740, LOC104798997, LOC104809348, LOC104826198, LOC104812223, LOC104808805, LOC104822766, LOC104818748, LOC104817534, LOC104799366, LOC104818668, LOC104806892, LOC104816004, LOC104808124, LOC104812122, LOC104803308, LOC104820891, LOC104823572, LOC104817568, LOC104806442, LOC104819872, LOC104808880, LOC104818879, LOC104801311, LOC104803969,
LOC104810523, LOC104824350, LOC104802523, LOC104824778, LOC104805881, LOC104824945, LOC104817597, LOC104814005, LOC104819672, LOC104806414, LOC104820002, LOC104811730, LOC104801995, LOC104809370, LOC104802867, LOC104821873, LOC104817678, LOC104820088, LOC104813563, LOC104799613, LOC104806665, LOC104798746, LOC104808451, LOC104815667, LOC104807006,
LOC104817392, LOC104804179, LOC104804562, LOC104810647, LOC104813514, LOC104817798, LOC104810569, LOC104804584, LOC104827567, LOC104815454, LOC104810159, LOC104826902, LOC104826259, LOC104818652, LOC104806312, LOC104825395, LOC104803120, LOC104818796, LOC104809521, LOC104803267, LOC104800777, LOC104807380, LOC104820026, LOC104825181, LOC104826245,
LOC104802594, TRNAI-AAU, LOC104819767, LOC104811718, LOC104801468, LOC104823052, LOC104813061, LOC104826331, LOC104823373, LOC104813984, LOC104809818, LOC104818296, LOC104822506, LOC104822172, LOC104809196, LOC104820115, LOC104823878, LOC104813370, LOC104801857, LOC104823491, LOC104807507, LOC104825951, LOC104804663, LOC104808256, LOC104826007,
LOC104814918, LOC104818880, LOC104804545, LOC104820818, LOC104824548, LOC104816078, LOC104802899, LOC104802898, LOC104825423, LOC104805755, LOC104802405, LOC104818873, LOC104810044, LOC104798651, LOC104806225, LOC104818302, LOC104808903, LOC104826965, LOC104817160, LOC104825412, LOC104810990, LOC104808214, LOC104805211, LOC104819075, LOC104814062,
LOC104813073, LOC104823379, LOC104823742, LOC104808416, LOC104804673, LOC104803635, TRNAL-CAA, LOC104826218, LOC104818252, LOC104807595, LOC104801447, LOC104825584, LOC104804371, LOC104821775, LOC104818046, LOC104819861, LOC104826149, LOC104815327, LOC104823437, LOC104811126, LOC104809714, LOC104817871, LOC104825232, LOC104808024, LOC104809123,
LOC104823619, LOC104827239, LOC104815930, LOC104810708, LOC104819414, LOC104805501, LOC104808721, LOC104817341, LOC104827531, LOC104815500, LOC104801638, LOC104816606, LOC104819730, LOC104821372, LOC104818689, LOC104802935, LOC104809510, LOC104811102, LOC104810363, LOC104813450, LOC104799726, LOC104827003, LOC104827354, LOC104810549, LOC104812975,
LOC104824812, LOC104811610, LOC104800657, LOC104822795, LOC104818680, LOC104821189, LOC104798888, LOC104822972, LOC104812051, LOC104798361, LOC104826034, LOC104815480, LOC104809676, LOC104815690, LOC104800601, LOC104819981, LOC104805025, LOC104820339, LOC104816799, LOC104812661, LOC104818163, LOC104803933, LOC104800297, LOC104804823, LOC104825033,
LOC104811344, LOC104798647, LOC104816678, LOC104801698, LOC104806459, LOC104826509, LOC104810712, LOC104818232, LOC104817531, LOC104821325, LOC104810669, LOC104821353, LOC104822427, LOC104825147, LOC104807657, LOC104804631, LOC104814900, LOC104825661, LOC104820174, LOC104816460, LOC104810908, LOC104804174, LOC104827708, LOC104815464, LOC104817725,
LOC104823005, LOC104800860, LOC104823194, LOC104821538, LOC104805364, LOC104820686, LOC104827608, LOC104801183, LOC104827422, LOC104807608, LOC104798998, LOC104805191, LOC104824768, LOC104818086, LOC104804436, LOC104812901, LOC104809548, LOC104803065, LOC104821689, LOC104820971, LOC104806015, LOC104799277, LOC104826889, LOC104811756, LOC104827266,
LOC104825941, LOC104801473, LOC104822037, LOC104805794, LOC104823551, LOC104818968, LOC104826951, LOC104813867, LOC104824895, LOC104826523, LOC104812369, LOC104813207, LOC104813280, LOC104804446, LOC104817822, LOC104804742, LOC104804523, LOC104827244, LOC104801703, LOC104822265, LOC104798808, LOC104821380, LOC104826888, LOC104821172, LOC104807097,
LOC104823576, LOC104818548, LOC104812990, LOC104801424, LOC104818161, LOC104815959, LOC104807173, LOC104803623, LOC104817043, LOC104799424, LOC104812150, LOC104817873, LOC104818446, LOC104815600, LOC104816704, LOC104819333, LOC104801861, LOC104807515, LOC104802629, LOC104822803, LOC104810134, LOC104805371, LOC104818002, LOC104801616, LOC104806401,
LOC104802126, LOC104800503, LOC104824420, LOC104816327, LOC104800127, LOC104798391, LOC104810373, LOC104813696, LOC104821459, LOC104818196, LOC104811403, LOC104819825, LOC104819544, TRNAP-UGG, LOC104814140, LOC104815932, LOC104816092, LOC104813887, LOC104809074, LOC104812087, LOC104823025, LOC104824046, LOC104812124, LOC104808809, LOC104804263,
LOC104799678, LOC104821482, LOC104824292, LOC104814896, LOC104816008, LOC104820503, LOC104813494, LOC104801928, LOC104804082, LOC104822443, LOC104799729, LOC104802543, LOC104814652, LOC104824337, LOC104817068, LOC104822316, LOC104817145, LOC104819963, LOC104826487, LOC104800922, LOC104815123, LOC104820859, LOC104807003, LOC104826582, LOC104814407,
LOC104799567, LOC104810608, LOC104824140, LOC104807358, LOC104804005, LOC104813929, LOC104818664, LOC104799847, LOC104813155, LOC104822186, LOC104821643, LOC104810610, LOC104812927, LOC104808397, LOC104819700, LOC104810025, LOC104824315, LOC104811721, LOC104826372, LOC104803312, LOC104822319, LOC104823587, LOC104808319, LOC104819451, LOC104825834,
LOC104826527, LOC104822522, LOC104824411, LOC104799761, LOC104819122, LOC104809462, LOC104803137, LOC104819583, LOC104826194, LOC104809417, LOC104815380, LOC104808537, LOC104809080, LOC104813472, LOC104823264, LOC104800226, LOC104824363, LOC104827137, LOC104823874, LOC104804586, LOC104799765, LOC104810680, LOC104800946, LOC104810095, LOC104804786,
LOC104825221, LOC104801572, LOC104804677, LOC104815120, LOC104804497, LOC104827184, LOC104821259, LOC104823079, LOC104799500, LOC104824746, LOC104826184, LOC104817135, LOC104815310, LOC104801161, LOC104820827, LOC104820135, LOC104809307, LOC104809861, LOC104820207, LOC104802565, LOC104808434, LOC104821154, LOC104804623, LOC104805935, LOC104818433,
LOC104826793, LOC104800822, LOC104808385, LOC104826984, LOC104817149, LOC104819926, LOC104815694, LOC104809686, LOC104817247, LOC104822525, LOC104809081, LOC104812300, LOC104801205, LOC104810445, LOC104801795, LOC104825936, LOC104809653, LOC104818291, LOC104810502, LOC104801634, LOC104807852, LOC104800474, LOC104818153, LOC104823941, LOC104814035,
LOC104820003, LOC104800163, LOC104816465, LOC104808925, LOC104816425, LOC104818166, LOC104803008, LOC104818038, LOC104818779, LOC104814030, LOC104798390, LOC104810088, LOC104805871, LOC104826244, LOC104821886, LOC104807895, LOC104814513, LOC104818636, LOC104803788, LOC104805927, LOC104809833, LOC104827639, LOC104817133, LOC104804181, LOC104807114,
LOC104807289, LOC104824528, LOC104805562, LOC104809089, LOC104803369, LOC104816099, LOC104811362, LOC104803191, LOC104806030, LOC104821300, LOC104803467, LOC104827501, LOC104805909, LOC104803637, LOC104824169, LOC104823345, LOC104801922, LOC104808441, LOC104814109, LOC104802358, LOC104826086, LOC104803285, LOC104810124, LOC104823177, LOC104815951,
LOC104801775, LOC104819793, LOC104818868, LOC104809079, LOC104823820, LOC104802149, LOC104820917, LOC104819331, LOC104823660, LOC104807935, LOC104811418, LOC104799002, LOC104810589, LOC104808769, LOC104800480, LOC104817496, LOC104806410, LOC104813826, LOC104819842, LOC104825491, LOC104819745, LOC104826082, LOC104807611, LOC104813906, LOC104824855,
LOC104825717, LOC104811038, LOC104819680, LOC104805114, LOC104806452, LOC104815077, LOC104809847, LOC104810291, LOC104812201, LOC104812145, LOC104810345, LOC104821893, LOC104815698, LOC104812125, LOC104803558, LOC104821056, LOC104804046, LOC104819812, LOC104815585, LOC104805579, LOC104806757, LOC104806245, LOC104806882, LOC104805256, LOC104807067,
LOC104800164, LOC104813087, LOC104813083, LOC104820062, LOC104824375, LOC104817296, LOC104811658, LOC104813265, LOC104806392, LOC104805016, LOC104820114, LOC104827740, LOC104803202, LOC104811706, LOC104799576, LOC104811950, LOC104823889, LOC104803088, LOC104820960, LOC104809814, LOC104802534, LOC104823020, LOC104812368, LOC104824924, LOC104805054,
LOC104827452, LOC104816054, LOC104801265, LOC104821868, LOC104805077, LOC104800123, LOC104820611, LOC104799337, LOC104815937, LOC104799872, LOC104819501, LOC104812750, LOC104804862, LOC104805417, LOC104822699, LOC104825022, LOC104822609, LOC104821272, LOC104811768, LOC104805923, LOC104816496, LOC104799861, LOC104816423, LOC104825801, LOC104822100,
LOC104822303, LOC104811742, LOC104817811, LOC104822574, LOC104808683, LOC104805179, LOC104817166, LOC104800086, LOC104823719, LOC104812322, LOC104824557, LOC104814867, LOC104817370, LOC104816077, LOC104805309, LOC104800648, LOC104813474, LOC104819463, LOC104816986, LOC104815122, LOC104813100, LOC104826212, LOC104800247, LOC104799908, LOC104815572,
LOC104818697, LOC104814785, LOC104811865, LOC104818813, LOC104818276, LOC104802524, LOC104820482, LOC104813273, LOC104819411, LOC104823207, LOC104815063, LOC104810367, LOC104826940, LOC104810809, LOC104821626, LOC104820092, LOC104824661, LOC104824644, LOC104804291, LOC104827122, LOC104825051, LOC104823121, LOC104810838, LOC104819991, LOC104799635,
LOC104805876, LOC104827540, LOC104807416, LOC104823869, LOC104821119, LOC104813037, LOC104823354, LOC104820757, LOC104827476, LOC104818423, TRNAK-CUU, LOC104823954, LOC104826368, TRNAQ-CUG, LOC104805479, LOC104807521, LOC104818320, LOC104813404, LOC104800971, LOC104804441, LOC104804333, LOC104820656, LOC104815447, LOC104800391, LOC104818800,
LOC104824547, LOC104825137, LOC104821700, LOC104814118, LOC104826838, LOC104810609, LOC104801080, LOC104803329, LOC104799979, LOC104806389, LOC104826612, LOC104825523, LOC104801854, LOC104805911, LOC104815272, LOC104799606, LOC104802682, LOC104799848, LOC104813926, LOC104804642, LOC104812112, LOC104819341, LOC104807789, LOC104800336, LOC104805320,
LOC104826387, LOC104809910, LOC104824281, LOC104827414, LOC104815920, LOC104804268, LOC104813219, LOC104806219, LOC104804524, LOC104798658, LOC104819461, LOC104806231, LOC104807695, LOC104804597, LOC104808879, LOC104800464, LOC104808118, LOC104800858, LOC104820430, LOC104808940, LOC104819930
